L-isoleucine biosynthesis in Martelella mediterranea DSM 17316

Class: Amino-acid biosynthesis. Proteins placed by automatic annotation (unreviewed entries).

Sub-pathway: 2-oxobutanoate from L-threonine
Step 1 of 1: threonine ammonia-lyase (EC 4.3.1.19). Genes: ilvA_2 (Mame_03341, A0A1U9Z4Q0)
  L-threonine = 2-oxobutanoate + NH4(+) [RHEA:22108]

Sub-pathway: 2-oxobutanoate from pyruvate
Step 1 of 3: (R)-citramalate synthase (EC 2.3.3.21). Genes: leuA_1 (Mame_02646, A0A1U9Z2Z1)
  pyruvate + acetyl-CoA + H2O = (3R)-citramalate + CoA + H(+) [RHEA:19045]

Sub-pathway: L-isoleucine from 2-oxobutanoate
Step 1 of 4: acetolactate synthase (EC 2.2.1.6). Genes: ilvI (Mame_02726, A0A1U9Z2Y3), ilvH (Mame_02727, A0A1U9Z378)
  2 pyruvate + H(+) = (2S)-2-acetolactate + CO2 [RHEA:25249]
Step 2 of 4: ketol-acid reductoisomerase (NADP(+)) (EC 1.1.1.86); ketol-acid reductoisomerase [NAD(P)(+)] (EC 1.1.1.383). Genes: ilvC (Mame_03042, A0A1U9Z3U4)
  (2R)-2,3-dihydroxy-3-methylbutanoate + NADP(+) = (2S)-2-acetolactate + NADPH + H(+) [RHEA:22068]
  (2R,3R)-2,3-dihydroxy-3-methylpentanoate + NADP(+) = (S)-2-ethyl-2-hydroxy-3-oxobutanoate + NADPH + H(+) [RHEA:13493]
Step 3 of 4: dihydroxy-acid dehydratase (EC 4.2.1.9). Genes: ilvD (Mame_03947, A0A1U9Z6E3)
  (2R,3R)-2,3-dihydroxy-3-methylpentanoate = (S)-3-methyl-2-oxopentanoate + H2O [RHEA:27694]
  (2R)-2,3-dihydroxy-3-methylbutanoate = 3-methyl-2-oxobutanoate + H2O [RHEA:24809]
